EMBL GEMs Kitasatospora mediocidica KCTC 9733: Methionine Metabolism
Organism: Kitasatospora mediocidica KCTC 9733
14 reactions and 13 genes.
The model file names no subsystems; reactions are grouped by the subsystem or pathway that their identifiers have in BiGG, VMH, KEGG or MetaCyc, so a group may be only a fragment of its pathway.

1. Homoserine O trans acetylase (HSERTA), EC 2.3.1.31
   Acetyl-CoA + L-Homoserine <=> CoA + O Acetyl L homoserine  (cytosol)
   Genes: WP_035799606.1

2. O acetylhomoserine  thiol  lyase (AHSERL2), EC 2.5.1.49
   Hydrogen sulfide + O Acetyl L homoserine => Acetate + H+ + L-Homocysteine  (cytosol)

3. Adenosylhomocysteinase (AHCi), EC 3.3.1.1
   S-Adenosyl-L-homocysteine + H2O <=> Adenosine + L-Homocysteine  (cytosol)
   Genes: WP_035801129.1

4. Cystathionine beta synthase (CYSTS), EC 4.2.1.22
   L-Homocysteine + L-Serine => L-Cystathionine + H2O  (cytosol)
   Genes: WP_035798403.1 or WP_035799614.1

5. Cystathionine g lyase (CYSTGL), EC 4.4.1.1
   L-Cystathionine + H2O => 2-Oxobutanoate + L-Cysteine + Ammonium  (cytosol)

6. Homocysteine S-methyltransferase (HCYSMT), EC 2.1.1.10
   S-Adenosyl-L-methionine + L-Homocysteine => S-Adenosyl-L-homocysteine + H+ + L-Methionine  (cytosol)
   Genes: WP_035792513.1 or WP_035800685.1

7. S-adenosylhomocysteine nucleosidase (AHCYSNS), EC 3.2.2.9
   S-Adenosyl-L-homocysteine + H2O => Adenine + S-Ribosyl-L-homocysteine  (cytosol)
   Genes: WP_035794106.1

8. Cytosine 5 methyltransferase (CYTOM), EC 2.1.1.37
   S-Adenosyl-L-methionine + Cytosine <=> S-Adenosyl-L-homocysteine + H+ + 5-Methylcytosine  (cytosol)

9. Methionine adenosyltransferase (METAT), EC 2.5.1.6
   ATP + H2O + L-Methionine => S-Adenosyl-L-methionine + Phosphate + Diphosphate  (cytosol)
   Genes: WP_035800302.1

10. Methionine oxidation (spontaneous) (METOX1s)
   Hydrogen peroxide + L-Methionine => H2O + L-Methionine Sulfoxide  (cytosol)
   Genes: none (spontaneous)

11. L-methionine-S-oxide reductase (METSOXR1), EC 1.8.4.14
   L-Methionine Sulfoxide + Reduced thioredoxin => H2O + L-Methionine + Oxidized thioredoxin  (cytosol)
   Genes: (WP_035798396.1 and WP_035799388.1) or (WP_035798396.1 and WP_035805170.1)

12. Methionine oxidation 2 (spontaneous) (METOX2s)
   Hydrogen peroxide + L-Methionine => H2O + L-methionine-R-sulfoxide  (cytosol)
   Genes: none (spontaneous)

13. L-methionine-R-sulfoxide reductase (METSOXR2), EC 1.8.4.14
   L-methionine-R-sulfoxide + Reduced thioredoxin => H2O + L-Methionine + Oxidized thioredoxin  (cytosol)
   Genes: WP_035794139.1

14. Methionine synthase (METS), EC 2.1.1.13
   5-Methyltetrahydrofolate + L-Homocysteine => H+ + L-Methionine + 5,6,7,8-Tetrahydrofolate  (cytosol)
   Genes: WP_035804807.1

Genes: WP_035801129.1, WP_035794106.1, WP_035798403.1, WP_035799614.1, WP_035792513.1, WP_035800685.1, WP_035799606.1, WP_035800302.1, WP_035804807.1, WP_035798396.1, WP_035799388.1, WP_035805170.1, WP_035794139.1